Endocytosis - Drosophila ananassae
KEGG pathway dan04144
Organism: Drosophila ananassae (Eukaryotes > Animals > Insects > Diptera)
Genes are placed on KEGG's reference pathway by orthology. The organism may not use every step.
Class: Cellular Processes > Transport and catabolism

Endocytosis is a mechanism for cells to remove ligands, nutrients, and plasma membrane (PM) proteins, and lipids from the cell surface, bringing them into the cell interior. Transmembrane proteins entering through clathrin-dependent endocytosis (CDE) have sequences in their cytoplasmic domains that bind to the APs (adaptor-related protein complexes) and enable their rapid removal from the PM. In addition to APs and clathrin, there are numerous accessory proteins including dynamin. Depending on the various proteins that enter the endosome membrane, these cargoes are sorted to distinct destinations. Some cargoes, such as nutrient receptors, are recycled back to the PM. Ubiquitylated membrane proteins, such as activated growth-factor receptors, are sorted into intraluminal vesicles and eventually end up in the lysosome lumen via multivesicular endosomes (MVEs). There are distinct mechanisms of clathrin-independent endocytosis (CIE) depending upon the cargo and the cell type.

## Interactions and regulation (reference wiring, genes placed by orthology)
babo phosphorylates Smox.
The complex of EndoA/EndoB + Cbl binds Egfr.
lqf binds Egfr.
Cbl group (Cbl, Nedd4, elgi, Smurf, Su(dx), 6504370 [RNF41]) ubiquitinates Egfr.
Vps45 binds Rbsn-5.
Rbsn-5 binds Past1.
Vps60 binds Vps4.
Vps4 binds Vta1.
Chmp1 binds the complex of Vps4 + Vta1 and Vps2/CHMP2B.
Hrs binds Stam.
Mvb12 binds ALiX.
shrb binds ALiX.

## Genes
Arf51F (6495873): ADP-ribosylation factor 6 [K07941]
PIP5K59B (6496390): phosphatidylinositol 4-phosphate 5-kinase type-1 alpha isoform X14 [K00889; EC 2.7.1.68]
Pld (6493918): phospholipase D2 isoform X1 [K01115; EC 3.1.4.4]
shi (6503215): dynamin isoform X1 [K01528; EC 3.6.5.5]
Chc (6494055): clathrin heavy chain [K04646]
AP-2alpha (6507436): AP-2 complex subunit alpha [K11824]
AP-2mu (6506019): AP-2 complex subunit mu [K11826]
AP-2sigma (6500047): AP-2 complex subunit sigma [K11827]
babo (6495076): TGF-beta receptor type-1 isoform X1 [K04674; EC 2.7.11.30]
Sara (6495663): zinc finger FYVE domain-containing protein 9 isoform X1 [K04679]
Smox (6503668): mothers against decapentaplegic homolog 3 [K23605]
Egfr (6495667): epidermal growth factor receptor isoform X1 [K04361; EC 2.7.10.1]
Cbl (6507032): E3 ubiquitin-protein ligase CBL-B-B [K04707; EC 2.3.2.27]
EndoA (6505864): endophilin-A [K11247]
EndoB (6494519): endophilin-B1 isoform X1 [K11248]
lqf (6493520): epsin-1 isoform X1 [K12471]
6501673: protein spartin isoform X2 [K19366]
Nedd4 (6493408): E3 ubiquitin-protein ligase Nedd-4 isoform X5 [K10591; EC 2.3.2.26]
6504370: E3 ubiquitin-protein ligase NRDP1 isoform X1 [K11981; EC 2.3.2.27]
elgi (6506733): E3 ubiquitin-protein ligase NRDP1 [K11981; EC 2.3.2.27]
Smurf (6494521): E3 ubiquitin-protein ligase Smurf1 [K04678; EC 2.3.2.26]
Su(dx) (6497419): E3 ubiquitin-protein ligase Su(dx) [K05633; EC 2.3.2.26]
Dab (6506561): protein disabled isoform X4 [K12475]
Gprk1 (6497632): G protein-coupled receptor kinase 1 isoform X5 [K00910; EC 2.7.11.15]
Gprk2 (6500568): G protein-coupled receptor kinase 2 [K08291; EC 2.7.11.16]
krz (6500285): beta-arrestin-1 [K04439]
WASp (6499221): neural Wiskott-Aldrich syndrome protein isoform X1 [K23612]
Arp2 (6503489): actin-related protein 2 isoform X1 [K17260]
Arp3 (6493354): actin-related protein 3 [K18584]
Arpc1 (6498424): actin-related protein 2/3 complex subunit 1A-B [K05757]
Arpc2 (6497931): actin-related protein 2/3 complex subunit 2 [K05758]
Arpc3A (6501319): actin-related protein 2/3 complex subunit 3 [K05756]
Arpc3B (6504498): actin-related protein 2/3 complex subunit 3 [K05756]
Arpc4 (6497330): actin-related protein 2/3 complex subunit 4 [K05755]
Arpc5 (6503293): actin-related protein 2/3 complex subunit 5 [K05754]
116655736: major heat shock 70 kDa protein Ab [K03283]
Hsc70-4 (6494241): heat shock 70 kDa protein cognate 4 [K03283]
6499424: major heat shock 70 kDa protein Ab [K03283]
Hsc70-2 (6500356): heat shock 70 kDa protein cognate 2 [K03283]
Hsp68 (6500746): heat shock protein 68 [K03283]
6501159: major heat shock 70 kDa protein Ab [K03283]
6501160: major heat shock 70 kDa protein Ab [K03283]
6502045: major heat shock 70 kDa protein Ab isoform X1 [K03283]
Hsc70-1 (6506687): heat shock 70 kDa protein cognate 1 [K03283]
Strump (6506790): WASH complex subunit homolog 5 [K18464]
FAM21 (6495041): WASH complex subunit 2 [K18462]
cpa (6494786): F-actin-capping protein subunit alpha [K10364]
cpb (6503512): F-actin-capping protein subunit beta [K10365]
Vps29 (6497980): vacuolar protein sorting-associated protein 29 [K18467]
Vps26 (6504893): vacuolar protein sorting-associated protein 26 [K18466]
Vps35 (6495465): vacuolar protein sorting-associated protein 35 isoform X1 [K18468]
Snx3 (6499897): sorting nexin-12 [K17918]
Usp8 (6505802): ubiquitin carboxyl-terminal hydrolase 8 isoform X1 [K11839; EC 3.4.19.12]
6505977: STAM-binding protein [K11866; EC 3.4.19.12]
6499820: ras-related protein Rab-7a [K07897; EC 3.6.5.2]
Hrs (6496723): hepatocyte growth factor-regulated tyrosine kinase substrate [K12182]
Stam (6498635): signal transducing adapter molecule 1 [K04705]
TSG101 (6506570): tumor susceptibility gene 101 protein [K12183]
Mvb12 (6502279): multivesicular body subunit 12A [K12186]
Vps28 (6494080): vacuolar protein sorting-associated protein 28 homolog [K12184]
Vps37B (6501693): vacuolar protein sorting-associated protein 37C [K12185]
Vsp37A (6504770): vacuolar protein sorting-associated protein 37C isoform X2 [K12185]
lsn (6500826): vacuolar-sorting protein SNF8 [K12188]
Vps36 (6493834): vacuolar protein-sorting-associated protein 36 [K12190]
Vps25 (6495221): vacuolar protein-sorting-associated protein 25 [K12189]
Vps20 (6494765): charged multivesicular body protein 6-A [K12195]
shrb (6495794): charged multivesicular body protein 4c isoform X2 [K12194]
Vps24 (6499612): charged multivesicular body protein 3 [K12193]
Vps2 (6499598): charged multivesicular body protein 2a [K12191]
CHMP2B (6506605): charged multivesicular body protein 2b-B [K12192]
Vps4 (6502121): vacuolar protein sorting-associated protein 4B [K12196]
Vta1 (6507603): vacuolar protein sorting-associated protein VTA1 homolog [K12199]
Chmp1 (6493676): charged multivesicular body protein 1b [K12197]
Vps60 (6506536): charged multivesicular body protein 5 [K12198]
Ist1 (6493754): IST1 homolog isoform X1 [K19476]
ALiX (6501466): programmed cell death 6-interacting protein [K12200]
Lerp (6501338): cation-independent mannose-6-phosphate receptor isoform X2 [K06564]
Snx1 (6504256): sorting nexin-2 [K17917]
Snx6 (6497448): sorting nexin-32 isoform X2 [K17920]
Src64B (6507355): tyrosine-protein kinase Src64B [K05704; EC 2.7.10.2]
Rho1 (6494154): ras-like GTP-binding protein Rho1 isoform X2 [K04513]
6498093: ras-related protein Rab-5B [K07888, K07889]
Rbpn-5 (6495825): rab GTPase-binding effector protein 1 [K12480]
Rbsn-5 (6498312): rabenosyn-5 [K12481]
6501493: uncharacterized protein LOC6501493 isoform X3 [K12482]
Past1 (6499906): EH domain-containing protein 1 [K12483]
Vps45 (6501252): vacuolar protein sorting-associated protein 45 [K12479]
Rab10 (6502952): ras-related protein Rab-10 [K07903]
Rab8 (6493710): ras-related protein Rab-8A [K07901]
Rab35 (6503158): ras-related protein Rab-35 [K07876]
Rab11 (6499293): ras-related protein Rab-11A isoform X1 [K07904]
Khc (6494140): kinesin heavy chain [K10396; EC 5.6.1.3]
baz (6504986): partitioning defective 3 homolog isoform X4 [K04237]
par-6 (6503805): partitioning defective protein 6 [K06093]
aPKC (6495481): atypical protein kinase C isoform X2 [K06069; EC 2.7.11.13]
Cdc42 (6503130): cdc42 homolog isoform X3 [K04393]
6495070: stromal membrane-associated protein 1 [K12486]
Git (6493960): ARF GTPase-activating protein GIT2 [K12487]
Asap (6494076): arfGAP with SH3 domain, ANK repeat and PH domain-containing protein isoform X2 [K12488]
CenB1A (6499771): arf-GAP with coiled-coil, ANK repeat and PH domain-containing protein 2 isoform X2 [K12489]
CenG1A (6497095): centaurin-gamma-1A isoform X2 [K12491]
ArfGAP1 (6507608): ADP-ribosylation factor GTPase-activating protein 1 isoform X1 [K12492]
ArfGAP3 (6506092): ADP-ribosylation factor GTPase-activating protein 2 isoform X1 [K12493]
Efa6 (6501627): uncharacterized protein LOC6501627 isoform X8 [K12494]
siz (6506927): IQ motif and SEC7 domain-containing protein 1 isoform X1 [K12495]
step (6497245): cytohesin-1 isoform X2 [K18441]
Sec71 (6497084): brefeldin A-inhibited guanine nucleotide-exchange protein 1 [K18442]
garz (6495689): Golgi-specific brefeldin A-resistance guanine nucleotide exchange factor 1 isoform X2 [K18443]
Arf79F (6506082): ADP-ribosylation factor 1 [K07937]
Arf102F (6506058): ADP-ribosylation factor 2 [K07939]
